D-gluconate degradation in Fusarium sporotrichioides

Class: Carbohydrate acid metabolism. Proteins placed by automatic annotation (unreviewed entries).

Member: gluconokinase (EC 2.7.1.12). Genes: FSPOR_8561 (A0A395RTM8), FSPOR_1187 (A0A395SQ79), FSPOR_190 (A0A395SUZ1)
  D-gluconate + ATP = 6-phospho-D-gluconate + ADP + H(+) [RHEA:19433]
